Nicotinate and nicotinamide metabolism - Polynucleobacter paneuropaeus
KEGG pathway poh00760
Organism: Polynucleobacter paneuropaeus (Prokaryotes > Bacteria > Betaproteobacteria > Polynucleobacter)
Derived from the reference map by orthology, which does not show that the pathway is active here.
Class: Metabolism > Metabolism of cofactors and vitamins

NAD biosynthesis, aspartate => quinolinate => NAD (module M00115, complete in this genome)
Step 1: L-Aspartate => Iminoaspartate. L-Aspartate + Oxygen <=> Iminoaspartate + Hydrogen peroxide (R00481, EC 1.4.3.16). Catalysed by L-aspartate oxidase: DPM16_05350.
Step 2: Iminoaspartate => Quinolinate. Quinolinate + 2 H2O + Orthophosphate <=> Iminoaspartate + Glycerone phosphate (R04292, EC 2.5.1.72). Catalysed by quinolinate synthase: DPM16_05325.
Step 3: Quinolinate => Nicotinate D-ribonucleotide. Nicotinate D-ribonucleotide + Diphosphate + CO2 <=> Quinolinate + 5-Phospho-alpha-D-ribose 1-diphosphate (R03348, EC 2.4.2.19). Catalysed by nicotinate-nucleotide pyrophosphorylase (carboxylating): DPM16_05330.
Step 4: Nicotinate D-ribonucleotide <=> Deamino-NAD+. ATP + Nicotinate D-ribonucleotide <=> Diphosphate + Deamino-NAD+ (R03005, EC 2.7.7.18). Catalysed by nicotinate-nucleotide adenylyltransferase: nadD (DPM16_02245).
Step 5: Deamino-NAD+ => NAD+. ATP + Deamino-NAD+ + L-Glutamine + H2O <=> AMP + Diphosphate + NAD+ + L-Glutamate (R00257, EC 6.3.5.1). Catalysed by NAD+ synthase (glutamine-hydrolysing): DPM16_02555.

Further reactions
Succinate semialdehyde => Succinate. Succinate semialdehyde + NAD+ + H2O <=> Succinate + NADH + H+ (R00713, EC 1.2.1.16). Catalysed by succinate-semialdehyde dehydrogenase / glutarate-semialdehyde dehydrogenase: DPM16_01400.
Succinate semialdehyde => Succinate. Succinate semialdehyde + NADP+ + H2O <=> Succinate + NADPH + H+ (R00714, EC 1.2.1.16, 1.2.1.79). Catalysed by succinate-semialdehyde dehydrogenase / glutarate-semialdehyde dehydrogenase: DPM16_01400.
Nicotinate D-ribonucleotide => Nicotinate D-ribonucleoside. Nicotinate D-ribonucleotide + H2O <=> Nicotinate D-ribonucleoside + Orthophosphate (R03346, EC 3.1.3.5). Catalysed by 5'-nucleotidase: DPM16_07300; 5'/3'-nucleotidase: DPM16_03445.
Nicotinamide D-ribonucleotide <=> NAD+. ATP + Nicotinamide D-ribonucleotide <=> Diphosphate + NAD+ (R00137, EC 2.7.7.18). Catalysed by nicotinate-nucleotide adenylyltransferase: nadD.
NAD+ => NADP+. ATP + NAD+ <=> ADP + NADP+ (R00104, EC 2.7.1.23). Catalysed by NAD+ kinase: DPM16_06750.
NAD+ <=> NADP+. NADPH + NAD+ + H+ <=> NADP+ + NADH + H+ (R13176, EC 7.1.1.1). Catalysed by proton-translocating NAD(P)+ transhydrogenase subunit alpha: DPM16_06875, DPM16_06880; proton-translocating NAD(P)+ transhydrogenase subunit beta: DPM16_06885.
Nicotinamide D-ribonucleotide => Nicotinate D-ribonucleotide. Nicotinamide D-ribonucleotide + H2O <=> Nicotinate D-ribonucleotide + Ammonia (R02322, EC 3.5.1.42). Catalysed by nicotinamide-nucleotide amidase: DPM16_01190.
Nicotinamide D-ribonucleotide => Nicotinamide-beta-riboside. Nicotinamide D-ribonucleotide + H2O <=> Nicotinamide-beta-riboside + Orthophosphate (R02323, EC 3.1.3.5). Catalysed by 5'-nucleotidase: DPM16_07300; 5'/3'-nucleotidase: DPM16_03445.

Modules complete in this genome
NAD biosynthesis, aspartate => quinolinate => NAD (M00115)
